Path2Models BMID000000140310: Biotin metabolism
Organism: Herpetosiphon aurantiacus (strain ATCC 23779 / DSM 785)
11 reactions and 9 genes.
The model assigns no subsystems; reactions are grouped by the KEGG pathway of their KEGG reaction, so a group may be only a fragment of its pathway. Arrows are two-way because the pipeline did not curate directions.

reaction | equation | compartment | EC | gene rule | PMID
Biotinyl-5'-AMP:apo-[carboxylase] ligase (AMP-forming) | H(+) + AMP + Holo-[carboxylase] <-> biotinyl-5'-AMP + Apo-[carboxylase] | intracellular | 6.3.4.10, 6.3.4.11, 6.3.4.15, 6.3.4.9 | Haur_3351 | -
biotin:CoA ligase (AMP-forming) | H(+) + ATP + biotin <-> diphosphate(3-) + biotinyl-5'-AMP | intracellular | 6.2.1.11, 6.3.4.10, 6.3.4.11, 6.3.4.15, 6.3.4.9 | Haur_3351 | -
3-hydroxyglutaryl-[acp]-methyl-ester:NADP+ oxidoreductase | H(+) + NADPH + 3-Ketoglutaryl-[acp] methyl ester <-> NADP(+) + 3-Hydroxyglutaryl-[acp] methyl ester | intracellular | 1.1.1.100 | Haur_0748 or Haur_3157 | -
3-hydroxyglutaryl-[acp]-methyl-ester hydro-lyase | H2O + Enoylglutaryl-[acp] methyl ester <-> 3-Hydroxyglutaryl-[acp] methyl ester | intracellular | 4.2.1.59 | Haur_2344 | -
glutaryl-[acp]-methyl-ester:NADP+ oxidoreductase | H(+) + NADPH + Enoylglutaryl-[acp] methyl ester <-> NADP(+) + Glutaryl-[acp] methyl ester | intracellular | 1.3.1.10 | Haur_3260 | -
glutaryl-[acp]-methyl-ester:malonyl-[acyl-carrier protein] C-acyltransferase (decarboxylating) | CO(2) + holo-[acyl-carrier protein] + 3-Ketopimeloyl-[acp] methyl ester <-> carboxyacetyl-[acyl-carrier protein] + Glutaryl-[acp] methyl ester | intracellular | 2.3.1.179, 2.3.1.41 | Haur_1587 or Haur_2370 or Haur_4911 | -
S-adenosyl-L-methionine:malonyl-CoA O-methyltransferase | H(+) + S-adenosyl-L-homocysteine + Malonyl-[acp] methyl ester <-> S-adenosyl-L-methionine + carboxyacetyl-[acyl-carrier protein] | intracellular | 2.1.1.197 | Haur_3471 | -
malonyl-[acyl-carrier protein]-methyl-ester:malonyl-[acyl-carrier protein] C-acyltransferase | CO(2) + holo-[acyl-carrier protein] + 3-Ketoglutaryl-[acp] methyl ester <-> carboxyacetyl-[acyl-carrier protein] + Malonyl-[acp] methyl ester | intracellular | 2.3.1.179, 2.3.1.41 | Haur_1587 or Haur_2370 or Haur_4911 | -
3-hydroxypimeloyl-[acp]-methyl-ester:NADP+ oxidoreductase | H(+) + NADPH + 3-Ketopimeloyl-[acp] methyl ester <-> NADP(+) + 3-Hydroxypimeloyl-[acp] methyl ester | intracellular | 1.1.1.100 | Haur_0748 or Haur_3157 | -
3-hydroxypimeloyl-[acp]-methyl-ester hydro-lyase | H2O + Enoylpimeloyl-[acp] methyl ester <-> 3-Hydroxypimeloyl-[acp] methyl ester | intracellular | 4.2.1.59 | Haur_2344 | -
pimelyl-[acyl-carrier protein]-methyl-ester:NADP+ oxidoreductase | H(+) + NADPH + Enoylpimeloyl-[acp] methyl ester <-> Pimelyl-[acyl-carrier protein] methyl ester + NADP(+) | intracellular | 1.3.1.10 | Haur_3260 | -